A KEGG organism pathway
Organism: Stenotrophomonas oahuensis (Prokaryotes > Bacteria > other Gammaproteobacteria > Stenotrophomonas)
The steps and any description are KEGG's general ones. This genome's genes are matched to them by orthology.

## Reaction sequence 1
Step 1: Phosphoenolpyruvate + CO2 => Oxaloacetate. Orthophosphate + Oxaloacetate <=> H2O + Phosphoenolpyruvate + CO2 (R00345, EC 4.1.1.31). Catalysed by phosphoenolpyruvate carboxylase: ppc (PDM29_10890).
Step 2: Oxaloacetate => (S)-Malate. (S)-Malate + NAD+ <=> Oxaloacetate + NADH + H+ (R00342, EC 1.1.1.37). Catalysed by malate dehydrogenase: PDM29_11660.

## Reaction sequence 2 (genes listed for only part of it)
Step 1: CO2 + D-Ribulose 1,5-bisphosphate => 3-Phospho-D-glycerate. Reaction R00024. No gene is listed for this step.
Step 2: 3-Phospho-D-glycerate => 3-Phospho-D-glyceroyl phosphate. ATP + 3-Phospho-D-glycerate <=> ADP + 3-Phospho-D-glyceroyl phosphate (R01512, EC 2.7.2.3). Catalysed by phosphoglycerate kinase: PDM29_02995.
Step 3: 3-Phospho-D-glyceroyl phosphate => D-Glyceraldehyde 3-phosphate. D-Glyceraldehyde 3-phosphate + Orthophosphate + NAD+ <=> 3-Phospho-D-glyceroyl phosphate + NADH + H+ (R01061, EC 1.2.1.12). Catalysed by glyceraldehyde 3-phosphate dehydrogenase (phosphorylating): gap (PDM29_03010).
Step 4: D-Glyceraldehyde 3-phosphate <=> Glycerone phosphate (R01015, EC 5.3.1.1). Catalysed by triosephosphate isomerase (TIM): tpiA (PDM29_00920).
Step 5: D-Glyceraldehyde 3-phosphate + Glycerone phosphate => D-Fructose 1,6-bisphosphate. D-Fructose 1,6-bisphosphate <=> Glycerone phosphate + D-Glyceraldehyde 3-phosphate (R01068, EC 4.1.2.13). Catalysed by fructose-bisphosphate aldolase, class I: PDM29_02980.
Step 6: D-Fructose 1,6-bisphosphate => D-Fructose 6-phosphate. D-Fructose 1,6-bisphosphate + H2O <=> D-Fructose 6-phosphate + Orthophosphate (R00762, EC 3.1.3.11). Catalysed by fructose-1,6-bisphosphatase I: PDM29_07290.
Step 7: D-Fructose 6-phosphate + D-Glyceraldehyde 3-phosphate <=> D-Erythrose 4-phosphate + D-Xylulose 5-phosphate (R01067, EC 2.2.1.1). Catalysed by transketolase: tkt (PDM29_03050).
Step 8: D-Erythrose 4-phosphate + Glycerone phosphate => Sedoheptulose 1,7-bisphosphate. Sedoheptulose 1,7-bisphosphate <=> Glycerone phosphate + D-Erythrose 4-phosphate (R01829, EC 4.1.2.13). Catalysed by fructose-bisphosphate aldolase, class I: PDM29_02980.
Step 9: From the product of step 7: D-Erythrose 4-phosphate + D-Fructose 6-phosphate => Sedoheptulose 7-phosphate + D-Glyceraldehyde 3-phosphate. Sedoheptulose 7-phosphate + D-Glyceraldehyde 3-phosphate <=> D-Erythrose 4-phosphate + D-Fructose 6-phosphate (R08575, EC 2.2.1.2). Catalysed by transaldolase: PDM29_11200.
Step 10: From the product of step 8: Sedoheptulose 1,7-bisphosphate => Sedoheptulose 7-phosphate. Reaction R01845. No gene is listed for this step.
Step 11: Sedoheptulose 7-phosphate + D-Glyceraldehyde 3-phosphate <=> D-Ribose 5-phosphate + D-Xylulose 5-phosphate (R01641, EC 2.2.1.1). Catalysed by transketolase: tkt.
Step 12: D-Ribose 5-phosphate <=> D-Ribulose 5-phosphate (R01056, EC 5.3.1.6). Catalysed by ribose 5-phosphate isomerase A: rpiA (PDM29_03265).
Step 13: From the product of step 11: D-Xylulose 5-phosphate => D-Ribulose 5-phosphate. D-Ribulose 5-phosphate <=> D-Xylulose 5-phosphate (R01529, EC 5.1.3.1). Catalysed by ribulose-phosphate 3-epimerase: rpe (PDM29_05460).
Step 14: D-Ribulose 5-phosphate => D-Ribulose 1,5-bisphosphate. Reaction R01523. No gene is listed for this step.

## Further reactions
* (S)-Malate <=> Pyruvate + CO2. (S)-Malate + NADP+ <=> Pyruvate + CO2 + NADPH + H+ (R00216, EC 1.1.1.40). Catalysed by malate dehydrogenase (oxaloacetate-decarboxylating)(NADP+): PDM29_03565.

This pathway is Carbon fixation in photosynthetic organisms - Stenotrophomonas oahuensis.
KEGG pathway sou00710
Class: Metabolism > Energy metabolism

## Modules complete in this genome
* CAM (Crassulacean acid metabolism), dark (M00168)
